Coenzyme A biosynthesis in Microbacterium laevaniformans

Class: Cofactor biosynthesis. Proteins placed by automatic annotation (unreviewed entries).

Sub-pathway: CoA from (R)-pantothenate
Step 1 of 5: pantothenate kinase (EC 2.7.1.33). Genes: coaA (Mlaev_01401, A0A150HF11)
  (R)-pantothenate + ATP = (R)-4'-phosphopantothenate + ADP + H(+) [RHEA:16373]
Step 3 of 5: phosphopantothenoylcysteine decarboxylase (EC 4.1.1.36); phosphopantothenate--cysteine ligase (CTP) (EC 6.3.2.5). Genes: coaBC (Mlaev_02665, A0A150H5T6)
  N-[(R)-4-phosphopantothenoyl]-L-cysteine + H(+) = (R)-4'-phosphopantetheine + CO2 [RHEA:16793]
  (R)-4'-phosphopantothenate + L-cysteine + CTP = N-[(R)-4-phosphopantothenoyl]-L-cysteine + CMP + diphosphate + H(+) [RHEA:19397]
Step 4 of 5: pantetheine-phosphate adenylyltransferase (EC 2.7.7.3). Genes: coaD (Mlaev_02598, A0A150H6W7)
  (R)-4'-phosphopantetheine + ATP + H(+) = 3'-dephospho-CoA + diphosphate [RHEA:19801]
Step 5 of 5: dephospho-CoA kinase (EC 2.7.1.24). Genes: coaE (Mlaev_00488, A0A150HIM9)
  3'-dephospho-CoA + ATP = ADP + CoA + H(+) [RHEA:18245]
